Pathway: Phenazine biosynthesis - Winkia neuii subsp. anitrata
KEGG pathway wne00405
Organism: Winkia neuii subsp. anitrata (Prokaryotes > Bacteria > Actinomycetota > Winkia)
Genes are placed on KEGG's reference pathway by orthology. The organism may not use every step.
Only part of this genome's gene assignments is listed here.
Class: Metabolism > Biosynthesis of other secondary metabolites

[Reactions]
Chorismate => Anthranilate. Chorismate + L-Glutamine <=> Anthranilate + Pyruvate + L-Glutamate (R00986, EC 4.1.3.27). Catalysed by anthranilate synthase component I: PIG85_05155.
